A KEGG organism pathway
Organism: Solanum stenotomum (Eukaryotes > Plants > Eudicots > Nightshade family)
The steps and any description are KEGG's general ones. This genome's genes are matched to them by orthology.

## Genes
125843573: putative 1-phosphatidylinositol-3-phosphate 5-kinase FAB1D [K00921; EC 2.7.1.150]
125857174: putative 1-phosphatidylinositol-3-phosphate 5-kinase FAB1C [K00921; EC 2.7.1.150]
125860970: 1-phosphatidylinositol-3-phosphate 5-kinase FAB1B-like isoform X1 [K00921; EC 2.7.1.150]
125861807: 1-phosphatidylinositol-3-phosphate 5-kinase FAB1B-like isoform X1 [K00921; EC 2.7.1.150]
125869397: putative 1-phosphatidylinositol-3-phosphate 5-kinase FAB1C [K00921; EC 2.7.1.150]
125872039: putative 1-phosphatidylinositol-3-phosphate 5-kinase FAB1D [K00921; EC 2.7.1.150]
125877829: 1-phosphatidylinositol-3-phosphate 5-kinase FAB1B-like [K00921; EC 2.7.1.150]
125849019: triacylglycerol lipase 2-like [K01052; EC 3.1.1.13]
125849418: triacylglycerol lipase 2-like isoform X1 [K01052; EC 3.1.1.13]
125859422: triacylglycerol lipase 2-like [K01052; EC 3.1.1.13]
125862922: triacylglycerol lipase 1 [K01052; EC 3.1.1.13]
125869006: triacylglycerol lipase 2-like [K01052; EC 3.1.1.13]
125842398: uncharacterized protein LOC125842398 [K01074; EC 3.1.2.22]
125843148: uncharacterized protein LOC125843148 [K01074; EC 3.1.2.22]
125849069: uncharacterized protein LOC125849069 isoform X1 [K01074; EC 3.1.2.22]
125841991: alpha-N-acetylglucosaminidase isoform X1 [K01205; EC 3.2.1.50]
125860646: alpha-N-acetylglucosaminidase-like isoform X1 [K01205; EC 3.2.1.50]
125844243: alpha-L-fucosidase 1 [K01206; EC 3.2.1.51]
125860157: alpha-L-fucosidase 1-like [K01206; EC 3.2.1.51]
125849504: cathepsin B-like protease 3 [K01363; EC 3.4.22.1]
125849505: cathepsin B-like protease 2 [K01363; EC 3.4.22.1]
125849507: cathepsin B-like protease 3 [K01363; EC 3.4.22.1]
125876799: cysteine proteinase 3-like isoform X1 [K01366; EC 3.4.22.16]
125876800: cysteine proteinase 3 [K01366; EC 3.4.22.16]
125841160: vacuolar-processing enzyme-like [K01369; EC 3.4.22.34]
125841161: vacuolar-processing enzyme-like [K01369; EC 3.4.22.34]
125841162: vacuolar-processing enzyme-like [K01369; EC 3.4.22.34]
125841163: vacuolar-processing enzyme-like [K01369; EC 3.4.22.34]
125841164: vacuolar-processing enzyme-like [K01369; EC 3.4.22.34]
125841167: vacuolar-processing enzyme-like [K01369; EC 3.4.22.34]
125842950: vacuolar-processing enzyme-like [K01369; EC 3.4.22.34]
125847814: vacuolar-processing enzyme-like [K01369; EC 3.4.22.34]
125861949: vacuolar-processing enzyme-like [K01369; EC 3.4.22.34]
125873540: vacuolar-processing enzyme-like [K01369; EC 3.4.22.34]
125878445: vacuolar-processing enzyme beta-isozyme [K01369; EC 3.4.22.34]
125844004: probable cysteine protease RD19D [K01373; EC 3.4.22.41]
125850148: probable cysteine protease RD19B [K01373; EC 3.4.22.41]
125855058: probable cysteine protease RD19C [K01373; EC 3.4.22.41]
125859912: probable isoaspartyl peptidase\/L-asparaginase 3 isoform X1 [K01444; EC 3.5.1.26]
125850258: V-type H+-transporting ATPase subunit H [K02144]
125875889: V-type H+-transporting ATPase subunit H [K02144]
125861813: V-type proton ATPase catalytic subunit A [K02145; EC 7.1.2.2]
125874924: V-type proton ATPase catalytic subunit A-like [K02145; EC 7.1.2.2]
125864700: V-type H+-transporting ATPase subunit d [K02146]
125861177: V-type H+-transporting ATPase subunit B [K02147]
125865192: V-type H+-transporting ATPase subunit B [K02147]
125860825: V-type H+-transporting ATPase subunit C [K02148]
125866784: V-type H+-transporting ATPase subunit D [K02149]
125842190: V-type H+-transporting ATPase subunit E [K02150]
125862039: V-type H+-transporting ATPase subunit E [K02150]
125870773: V-type H+-transporting ATPase subunit E [K02150]
125878236: V-type H+-transporting ATPase subunit E [K02150]
125848999: V-type H+-transporting ATPase subunit F [K02151]
125846645: V-type H+-transporting ATPase subunit G [K02152]
125854566: V-type H+-transporting ATPase subunit G [K02152]
125867300: V-type H+-transporting ATPase subunit G [K02152]
125862099: V-type H+-transporting ATPase subunit e [K02153]
125877129: V-type H+-transporting ATPase subunit e [K02153]
125844083: V-type H+-transporting ATPase subunit a [K02154]
125859223: V-type H+-transporting ATPase subunit a [K02154]
125872836: V-type H+-transporting ATPase subunit a [K02154]
125877219: V-type H+-transporting ATPase subunit a [K02154]
125848445: V-type H+-transporting ATPase 16kDa proteolipid subunit [K02155]
125855106: V-type H+-transporting ATPase 16kDa proteolipid subunit [K02155]
125864515: V-type H+-transporting ATPase 16kDa proteolipid subunit [K02155]
125864516: V-type H+-transporting ATPase 16kDa proteolipid subunit [K02155]
125864517: V-type H+-transporting ATPase 16kDa proteolipid subunit [K02155]
125841737: V-type H+-transporting ATPase 21kDa proteolipid subunit [K03661]
125874828: V-type H+-transporting ATPase 21kDa proteolipid subunit [K03661]
125860731: clathrin heavy chain 1-like [K04646]
125869205: clathrin heavy chain 1-like [K04646]
125875211: clathrin heavy chain 1 [K04646]
125846653: chloride channel protein CLC-b [K05016]
125849015: chloride channel protein CLC-a-like [K05016]
125864680: chloride channel protein CLC-c-like [K05016]
125869570: chloride channel protein CLC-d isoform X1 [K05016]
125872589: chloride channel protein CLC-c-like [K05016]
125875920: putative chloride channel-like protein CLC-g [K05016]
125848645: serine\/threonine-protein kinase TOR isoform X1 [K07203; EC 2.7.11.1]
125864427: regulatory-associated protein of TOR 1-like isoform X1 [K07204]
125871703: regulatory-associated protein of TOR 1-like [K07204]
125855173: ras-related protein Rab7-like [K07897; EC 3.6.5.2]
125856800: ras-related protein Rab7 [K07897; EC 3.6.5.2]
125860416: ras-related protein Rab7 [K07897; EC 3.6.5.2]
125870789: ras-related protein RABG3f [K07897; EC 3.6.5.2]
125845462: ADP-ribosylation factor-like protein 8c [K07955]
125846807: ADP-ribosylation factor-like protein 8a [K07955]
125848305: ADP-ribosylation factor-like protein 8a [K07955]
125859851: ADP-ribosylation factor-like protein 8b [K07955]
125865696: ADP-ribosylation factor-like protein 8b [K07955]
125858389: target of rapamycin complex subunit LST8-1 [K08266]
125845366: vesicle-associated membrane protein 727 [K08515]
125847929: vesicle-associated membrane protein 721-like [K08515]
125853834: vesicle-associated membrane protein 724 [K08515]
125861933: putative vesicle-associated membrane protein 726 [K08515]
125870409: putative vesicle-associated membrane protein 726 [K08515]
125871465: vesicle-associated membrane protein 722 [K08515]
125872064: vesicle-associated membrane protein 714 [K08515]
125872727: vesicle-associated membrane protein 711-like [K08515]
125874324: vesicle-associated membrane protein 721-like [K08515]
125864891: uncharacterized protein LOC125864891 isoform X1 [K11137]
125843815: AP-2 complex subunit alpha-1-like isoform X1 [K11824]
125873200: AP-2 complex subunit alpha-1-like [K11824]
125842048: AP-2 complex subunit mu-like [K11826]
125875069: AP-2 complex subunit mu isoform X1 [K11826]
125856498: AP-2 complex subunit sigma [K11827]
125875187: beta-galactosidase 17 isoform X1 [K12309; EC 3.2.1.23]
125844893: beta-hexosaminidase 3 [K12373; EC 3.2.1.52]
125847591: beta-hexosaminidase 2 [K12373; EC 3.2.1.52]
125867203: beta-hexosaminidase 1 [K12373; EC 3.2.1.52]
125864320: saposin [K12382]
125871674: saposin [K12382]
125854766: Niemann-Pick C1 protein [K12385]
125860258: cystinosin homolog [K12386]
125855551: AP-1 complex subunit gamma-2-like isoform X1 [K12391]
125867003: AP-1 complex subunit gamma-2-like [K12391]
125878367: beta-adaptin-like protein B [K12392]
125856407: AP-1 complex subunit mu-2 [K12393]
125869045: AP-1 complex subunit mu-2-like [K12393]
125872182: AP-1 complex subunit mu-2-like [K12393]
125845075: AP-1 complex subunit sigma-1 isoform X1 [K12394]
125858400: AP-3 complex subunit delta [K12396]
125872250: AP3-complex subunit beta-A isoform X1 [K12397]
125866988: AP-3 complex subunit mu isoform X1 [K12398]
125847920: AP-3 complex subunit sigma-like isoform X1 [K12399]
125873771: AP-3 complex subunit sigma-like [K12399]
125841233: AP-4 complex subunit epsilon [K12400]
125855545: AP-4 complex subunit mu [K12402]
125866816: AP-4 complex subunit sigma [K12403]
125847973: amino acid transporter AVT3B-like [K14209]
125849322: amino acid transporter AVT3C-like [K14209]
125858554: amino acid transporter AVT3B [K14209]
125865292: amino acid transporter AVT3B-like [K14209]
125855301: purple acid phosphatase 8-like [K14379; EC 3.1.3.2]
125856822: purple acid phosphatase 3-like [K14379; EC 3.1.3.2]
125858098: purple acid phosphatase 17 [K14379; EC 3.1.3.2]
125875022: purple acid phosphatase 3-like [K14379; EC 3.1.3.2]
125842661: protein NRT1/ PTR FAMILY 7.3-like [K14638]
125844971: protein NRT1/ PTR FAMILY 7.3-like [K14638]
125862060: protein NRT1/ PTR FAMILY 8.3-like [K14638]
125862061: protein NRT1/ PTR FAMILY 8.3-like [K14638]
125866108: protein NRT1/ PTR FAMILY 8.3-like [K14638]
125870071: protein NRT1/ PTR FAMILY 8.1-like [K14638]
125876501: protein NRT1/ PTR FAMILY 8.1-like isoform X1 [K14638]
125877611: protein NRT1/ PTR FAMILY 8.1-like [K14638]
125848357: biogenesis of lysosome-related organelles complex 1 subunit 2 [K16750]
125855398: vacuolar protein sorting-associated protein 26A [K18466]
125851435: vacuolar protein sorting-associated protein 29-like [K18467]
125857831: vacuolar protein sorting-associated protein 29 [K18467]
125846660: vacuolar protein sorting-associated protein 35A [K18468]
125858541: vacuolar protein sorting-associated protein 35A-like [K18468]
125862730: vacuolar protein sorting-associated protein 35B-like isoform X1 [K18468]
125864664: uncharacterized protein LOC125864664 [K19022]
125869605: AP-5 complex subunit mu isoform X1 [K19023]
125865119: uncharacterized protein LOC125865119 [K19025]
125855205: uncharacterized protein LOC125855205 [K19026]
125843251: uncharacterized protein LOC125843251 isoform X1 [K19027]
125841418: uncharacterized protein LOC125841418 [K19525]
125870590: uncharacterized protein LOC125870590 [K19525]
125872640: vacuolar protein-sorting-associated protein 11 homolog [K20179]
125875884: protein VACUOLELESS1 [K20180]
125867364: vacuolar sorting protein 18-like [K20181]
125872820: vacuolar sorting protein 18-like [K20181]
125866711: vacuolar protein-sorting-associated protein 33 homolog [K20182]
125849232: vacuolar sorting protein 39-like isoform X1 [K20183]
125875780: vacuolar sorting protein 39-like [K20183]
125843944: vacuolar protein sorting-associated protein 41 homolog [K20184]
125872691: vacuolar protein sorting-associated protein 41 homolog [K20184]
125844129: biogenesis of lysosome-related organelles complex 1 subunit 1 [K20185]
125861866: uncharacterized protein LOC125861866 [K20403]
125844898: oxysterol-binding protein-related protein 1C-like isoform X1 [K20456]
125850331: oxysterol-binding protein-related protein 1B-like [K20456]
125865598: oxysterol-binding protein-related protein 3A-like [K20456]
125876992: oxysterol-binding protein-related protein 1B-like isoform X1 [K20456]
125878440: oxysterol-binding protein-related protein 2A-like isoform X1 [K20456]
125849304: uncharacterized protein LOC125849304 [K20818]
125855293: metal transporter Nramp2-like [K21398]
125860008: metal transporter Nramp6 [K21398]
125843987: phosphatidylinositol 3,5-bisphosphate 5-phosphatase [K22913; EC 3.1.3.-]
125857469: phosphatidylinositol 3,5-bisphosphate 5-phosphatase [K22913; EC 3.1.3.-]
125861953: phosphatidylinositol 3,5-bisphosphate 5-phosphatase [K22913; EC 3.1.3.-]
125875522: phosphatidylinositol 3,5-bisphosphate 5-phosphatase [K22913; EC 3.1.3.-]
125853729: uncharacterized protein LOC125853729 isoform X1 [K24155]
125842666: uncharacterized protein LOC125842666 isoform X1 [K24738]

The pathway described above: Lysosome - Solanum stenotomum
KEGG pathway sstn04142
Class: Cellular Processes > Transport and catabolism
